Non-homologous end-joining - Nocardia tengchongensis
KEGG pathway ntc03450
Organism: Nocardia tengchongensis (Prokaryotes > Bacteria > Actinomycetota > Nocardia)
Projected from a reference pathway through KEGG orthologs, so not all of it need apply to this organism.
Class: Genetic Information Processing > Replication and repair

## Genes
KHQ06_27745: Ku protein [K10979]
KHQ06_02615: ATP-dependent DNA ligase [K01971; EC 6.5.1.1]
ligD (KHQ06_20635): non-homologous end-joining DNA ligase [K01971; EC 6.5.1.1]
KHQ06_25405: ATP-dependent DNA ligase [K01971; EC 6.5.1.1]
